Clusters of the STRING functional association network
Organism: Trifolium pratense

Tryptophan biosynthetic process, and GMP synthase activity: L195_g048417, L195_g051739, L195_g032139, L195_g053538, L195_g027922, L195_g029270, L195_g029677, L195_g033054, L195_g033242, L195_g020058, L195_g011292, L195_g023232, L195_g023544, L195_g024519, L195_g024796, L195_g000327, L195_g005094, L195_g005724, L195_g008714, L195_g012088, L195_g012469
Tryptophan biosynthetic process, and GMP synthase activity: L195_g048417, L195_g051739, L195_g032139, L195_g053538, L195_g027922, L195_g029270, L195_g033054, L195_g020058, L195_g011292, L195_g023544, L195_g024519, L195_g024796, L195_g005094, L195_g005724, L195_g012088
Mixed, incl. Tryptophan synthase activity, and Phosphoribosylanthranilate isomerase activity: L195_g048417, L195_g029270, L195_g033054, L195_g020058, L195_g011292, L195_g024519, L195_g005094, L195_g005724
tRNA methyltransferase complex, and tRNA (guanine-N2-)-methyltransferase activity: L195_g049296, L195_g052828, L195_g027232, L195_g039650, L195_g039877, L195_g040681, L195_g043811, L195_g045611, L195_g015459, L195_g019269, L195_g022023, L195_g025140, L195_g004706, L195_g006970, L195_g008683, L195_g008986, L195_g009516, L195_g009719, L195_g011946, L195_g013718
Mixed, incl. Tryptophan synthase activity, and Phosphoribosylanthranilate isomerase activity: L195_g051739, L195_g032139, L195_g053538, L195_g027922, L195_g023544, L195_g024796, L195_g012088
Chorismate binding enzyme, and Glycosyl transferase, family 3: L195_g029677, L195_g033242, L195_g023232, L195_g008714, L195_g012469
tRNA methyltransferase complex, and 2-methylguanosine metabolic process: L195_g027232, L195_g039650, L195_g039877, L195_g043811, L195_g045611, L195_g015459, L195_g019269, L195_g022023, L195_g025140, L195_g006970, L195_g009516, L195_g009719, L195_g011946, L195_g013718
Histidine metabolic process: L195_g050689, L195_g059744, L195_g054291, L195_g027432, L195_g027702, L195_g033356, L195_g016981, L195_g017988, L195_g018981, L195_g018943, L195_g019591, L195_g020665, L195_g020666, L195_g020742, L195_g021724, L195_g025290, L195_g011203, L195_g014359, L195_g014448, L195_g014699
Histidine metabolic process: L195_g059744, L195_g027432, L195_g016981, L195_g018981, L195_g018943, L195_g020666, L195_g020742, L195_g021724, L195_g025290, L195_g011203, L195_g014359, L195_g014448, L195_g014699
Histidine biosynthesis protein, and Histidinol dehydrogenase, conserved site: L195_g059744, L195_g027432, L195_g020742, L195_g021724, L195_g014448
Guanosine-containing compound metabolic process, and tRNA (m1A) methyltransferase complex: L195_g027232, L195_g039650, L195_g022023, L195_g009719, L195_g011946, L195_g013718
Histidine metabolic process: L195_g018981, L195_g018943, L195_g020666, L195_g025290, L195_g014359
Histidine metabolic process: L195_g050689, L195_g054291, L195_g027702, L195_g033356, L195_g017988, L195_g019591, L195_g020665
1-aminocyclopropane-1-carboxylate oxidase activity, and Amino acid salvage: L195_g062037, L195_g027596, L195_g028060, L195_g028573, L195_g036063, L195_g040277, L195_g019999, L195_g021036, L195_g021752, L195_g026087, L195_g002230, L195_g003930, L195_g007782, L195_g008675, L195_g012155, L195_g012820, L195_g012923, L195_g013875
1-aminocyclopropane-1-carboxylate oxidase activity, and 1-aminocyclopropane-1-carboxylate metabolic process: L195_g028060, L195_g040277, L195_g021036, L195_g002230, L195_g012155, L195_g013875
Mixed, incl. Methylthioadenosine nucleosidase activity, and aromatic-amino-acid:2-oxoglutarate aminotransferase activity: L195_g062037, L195_g028573, L195_g019999, L195_g026087, L195_g003930, L195_g008675, L195_g012820
Tetrahydrofolate interconversion, and Glycine catabolic process: L195_g049351, L195_g050331, L195_g050676, L195_g059099, L195_g051174, L195_g059832, L195_g062714, L195_g062756, L195_g055757, L195_g027653, L195_g027949, L195_g028702, L195_g029542, L195_g034029, L195_g034326, L195_g034561, L195_g035977, L195_g039620, L195_g040492, L195_g042727, L195_g042850, L195_g043970, L195_g044624, L195_g015500, L195_g015613, L195_g017153, L195_g017854, L195_g019218, L195_g020196, L195_g020999, L195_g021213, L195_g022273, L195_g022279, L195_g023697, L195_g023840, L195_g024853, L195_g000637, L195_g002773, L195_g003904, L195_g004933, L195_g004991, L195_g005353, L195_g005997, L195_g007421, L195_g007913, L195_g008649, L195_g008853, L195_g009956, L195_g012242, L195_g012725, L195_g012099, L195_g013679, L195_g014155
Tetrahydrofolate interconversion, and Glycine catabolic process: L195_g049351, L195_g050331, L195_g050676, L195_g059099, L195_g051174, L195_g059832, L195_g055757, L195_g027653, L195_g027949, L195_g028702, L195_g029542, L195_g034029, L195_g034326, L195_g034561, L195_g035977, L195_g040492, L195_g042727, L195_g042850, L195_g043970, L195_g044624, L195_g015500, L195_g015613, L195_g017153, L195_g017854, L195_g019218, L195_g020196, L195_g021213, L195_g022273, L195_g022279, L195_g023697, L195_g023840, L195_g000637, L195_g002773, L195_g003904, L195_g004933, L195_g004991, L195_g005353, L195_g005997, L195_g007421, L195_g007913, L195_g008649, L195_g008853, L195_g009956, L195_g012242, L195_g012725, L195_g012099, L195_g013679, L195_g014155
Glycine metabolic process, and Tetrahydrofolate dehydrogenase/cyclohydrolase: L195_g049351, L195_g050331, L195_g050676, L195_g051174, L195_g059832, L195_g055757, L195_g027653, L195_g027949, L195_g028702, L195_g029542, L195_g034029, L195_g034326, L195_g034561, L195_g035977, L195_g042727, L195_g043970, L195_g044624, L195_g015500, L195_g015613, L195_g017153, L195_g017854, L195_g019218, L195_g020196, L195_g021213, L195_g022279, L195_g023840, L195_g000637, L195_g003904, L195_g004991, L195_g005353, L195_g005997, L195_g007421, L195_g007913, L195_g008649, L195_g008853, L195_g009956, L195_g012242, L195_g012725, L195_g012099, L195_g013679, L195_g014155
Glycine metabolic process, and Tetrahydrofolate dehydrogenase/cyclohydrolase: L195_g050676, L195_g051174, L195_g059832, L195_g055757, L195_g027653, L195_g027949, L195_g028702, L195_g029542, L195_g034029, L195_g034326, L195_g034561, L195_g035977, L195_g042727, L195_g043970, L195_g044624, L195_g015500, L195_g017153, L195_g017854, L195_g019218, L195_g020196, L195_g022279, L195_g023840, L195_g000637, L195_g003904, L195_g004991, L195_g005353, L195_g005997, L195_g007421, L195_g007913, L195_g008649, L195_g008853, L195_g009956, L195_g012242, L195_g012725, L195_g012099, L195_g014155
Glycine metabolic process, and Formate--tetrahydrofolate ligase: L195_g050676, L195_g051174, L195_g059832, L195_g055757, L195_g027949, L195_g028702, L195_g029542, L195_g034029, L195_g034326, L195_g034561, L195_g035977, L195_g043970, L195_g015500, L195_g017153, L195_g017854, L195_g020196, L195_g022279, L195_g023840, L195_g000637, L195_g003904, L195_g004991, L195_g005353, L195_g005997, L195_g007421, L195_g008649, L195_g009956, L195_g012242, L195_g012725, L195_g012099, L195_g014155
Hydroxymethyl-, formyl- and related transferase activity, and Formate--tetrahydrofolate ligase: L195_g050676, L195_g051174, L195_g059832, L195_g055757, L195_g027949, L195_g028702, L195_g029542, L195_g034029, L195_g034561, L195_g015500, L195_g017153, L195_g022279, L195_g000637, L195_g005353, L195_g005997, L195_g007421, L195_g008649, L195_g009956, L195_g012242, L195_g012099
Glycine catabolic process, and Serine hydroxymethyltransferase, pyridoxal phosphate binding site: L195_g028702, L195_g029542, L195_g034561, L195_g015500, L195_g009956, L195_g012099
tRNA methyltransferase complex: L195_g039877, L195_g043811, L195_g045611, L195_g015459, L195_g019269, L195_g025140, L195_g009516
Serine hydroxymethyltransferase, and Formate-tetrahydrofolate ligase, FTHFS, conserved site: L195_g051174, L195_g059832, L195_g027949, L195_g034029, L195_g017153, L195_g022279, L195_g005997, L195_g007421, L195_g008649, L195_g012242
Mixed, incl. AICARFT/IMPCHase bienzyme, and Formyltetrahydrofolate deformylase: L195_g034029, L195_g017153, L195_g022279, L195_g005997, L195_g007421
Glycine catabolic process, and Divalent inorganic anion homeostasis: L195_g034326, L195_g017854, L195_g003904, L195_g004991, L195_g014155
FAD dependent oxidoreductase, and Internode patterning: L195_g049351, L195_g050331, L195_g015613, L195_g021213, L195_g013679
5-formyltetrahydrofolate cyclo-ligase, and Tetrahydrofolate dehydrogenase/cyclohydrolase, conserved site: L195_g059099, L195_g040492, L195_g042850, L195_g022273, L195_g023697, L195_g002773, L195_g004933
De novo IMP biosynthetic process: L195_g048141, L195_g049174, L195_g058791, L195_g059065, L195_g059344, L195_g051620, L195_g053143, L195_g061910, L195_g054757, L195_g054886, L195_g062937, L195_g062958, L195_g063682, L195_g064143, L195_g028014, L195_g028574, L195_g035246, L195_g036342, L195_g039004, L195_g040917, L195_g041521, L195_g044228, L195_g046056, L195_g015397, L195_g016784, L195_g016935, L195_g019391, L195_g021113, L195_g022173, L195_g022555, L195_g023822, L195_g000335, L195_g002340, L195_g004707, L195_g005710, L195_g006599, L195_g006651, L195_g008659, L195_g011518
De novo IMP biosynthetic process: L195_g048141, L195_g049174, L195_g058791, L195_g059065, L195_g053143, L195_g061910, L195_g054757, L195_g054886, L195_g062937, L195_g064143, L195_g028014, L195_g028574, L195_g035246, L195_g036342, L195_g039004, L195_g040917, L195_g044228, L195_g046056, L195_g015397, L195_g016784, L195_g016935, L195_g019391, L195_g021113, L195_g022173, L195_g022555, L195_g023822, L195_g000335, L195_g002340, L195_g004707, L195_g005710, L195_g006599, L195_g006651, L195_g008659
De novo IMP biosynthetic process: L195_g059065, L195_g053143, L195_g054757, L195_g054886, L195_g062937, L195_g028574, L195_g035246, L195_g036342, L195_g039004, L195_g040917, L195_g044228, L195_g046056, L195_g015397, L195_g016784, L195_g016935, L195_g019391, L195_g021113, L195_g022173, L195_g022555, L195_g023822, L195_g000335, L195_g002340, L195_g004707, L195_g005710, L195_g006599, L195_g006651, L195_g008659
De novo IMP biosynthetic process: L195_g054757, L195_g054886, L195_g062937, L195_g028574, L195_g039004, L195_g040917, L195_g046056, L195_g016784, L195_g019391, L195_g021113, L195_g022173, L195_g022555, L195_g023822, L195_g000335, L195_g002340, L195_g004707, L195_g005710, L195_g006599, L195_g008659
De novo IMP biosynthetic process: L195_g062937, L195_g039004, L195_g016784, L195_g019391, L195_g021113, L195_g022173, L195_g022555, L195_g023822, L195_g002340, L195_g004707, L195_g005710, L195_g006599, L195_g008659
Purine biosynthesis, and MGS-like domain: L195_g062937, L195_g039004, L195_g019391, L195_g004707, L195_g006599
Mixed, incl. AICARFT/IMPCHase bienzyme, and Amidophosphoribosyltransferase: L195_g016784, L195_g022555, L195_g023822, L195_g002340, L195_g005710
De novo IMP biosynthetic process: L195_g048141, L195_g049174, L195_g058791, L195_g061910, L195_g064143, L195_g028014
Mixed, incl. C-palmitoyltransferase activity, and Threonine catabolism: L195_g029095, L195_g037260, L195_g047837, L195_g020429, L195_g020832, L195_g021158, L195_g021295, L195_g021593, L195_g026088, L195_g004585, L195_g008404, L195_g010422, L195_g014372
Mixed, incl. C-palmitoyltransferase activity, and L-threonine ammonia-lyase activity: L195_g029095, L195_g020832, L195_g021158, L195_g021593, L195_g004585, L195_g008404, L195_g010422
Mixed, incl. MTOX family, and Threonine aldolase activity: L195_g037260, L195_g047837, L195_g020429, L195_g021295, L195_g026088, L195_g014372
